Biotin biosynthesis in Leptospira fletcheri

Class: Cofactor biosynthesis. Proteins placed by automatic annotation (unreviewed entries).

Sub-pathway: 7,8-diaminononanoate from 8-amino-7-oxononanoate (SAM route)
Step 1 of 1: adenosylmethionine--8-amino-7-oxononanoate transaminase (EC 2.6.1.62). Genes: bioA (EHO60_00320, A0A4R9GJT7)
  (8S)-8-amino-7-oxononanoate + S-adenosyl-L-methionine = S-adenosyl-4-methylsulfanyl-2-oxobutanoate + (7R,8S)-7,8-diammoniononanoate [RHEA:16861]

Sub-pathway: biotin from 7,8-diaminononanoate
Step 1 of 2: dethiobiotin synthase (EC 6.3.3.3). Genes: bioD (EHO60_00325, A0A4R9GJI6)
  (7R,8S)-7,8-diammoniononanoate + CO2 + ATP = (4R,5S)-dethiobiotin + ADP + phosphate + 3 H(+) [RHEA:15805]
  (7R,8S)-8-amino-7-(carboxyamino)nonanoate + ATP = (4R,5S)-dethiobiotin + ADP + phosphate + H(+) [RHEA:63684]
Step 2 of 2: biotin synthase (EC 2.8.1.6). Genes: bioB (EHO60_00315, A0A4R9GJF5)
  (4R,5S)-dethiobiotin + (sulfur carrier)-SH + 2 reduced [2Fe-2S]-[ferredoxin] + 2 S-adenosyl-L-methionine = (sulfur carrier)-H + biotin + 2 5'-deoxyadenosine + 2 L-methionine + 2 oxidized [2Fe-2S]-[ferredoxin] [RHEA:22060]
